N(7)-methylguanine-tRNA biosynthesis in Mycobacterium tuberculosis variant bovis AF2122/97

Class: tRNA modification. Proteins placed by automatic annotation (unreviewed entries).

Member: tRNA (guanine(46)-N(7))-methyltransferase (EC 2.1.1.33). Genes: trmB (BQ2027_MB0214C, A0A679LAJ2)
  guanosine(46) in tRNA + S-adenosyl-L-methionine = N(7)-methylguanosine(46) in tRNA + S-adenosyl-L-homocysteine [RHEA:42708]
